Fatty acid biosynthesis - Tannerella forsythia
KEGG pathway tfo00061
Organism: Tannerella forsythia (Prokaryotes > Bacteria > Bacteroidota > Tannerella)
Projected from a reference pathway through KEGG orthologs, so not all of it need apply to this organism.
Class: Metabolism > Lipid metabolism

Fatty acid biosynthesis, elongation (module M00083, complete in this genome):
Step 1: Acetyl-[acyl-carrier protein] + Malonyl-[acyl-carrier protein] => Acetoacetyl-[acp]. Acetyl-[acyl-carrier protein] + Malonyl-[acyl-carrier protein] <=> Acetoacetyl-[acp] + CO2 + Acyl-carrier protein (R04355, EC 2.3.1.179, 2.3.1.41). Catalysed by 3-oxoacyl-[acyl-carrier-protein] synthase I: BFO_0008, BFO_1314; 3-oxoacyl-[acyl-carrier-protein] synthase II: fabF (BFO_1091), BFO_1132.
Step 2: Acetoacetyl-[acp] <=> (3R)-3-Hydroxybutanoyl-[acyl-carrier protein]. (3R)-3-Hydroxybutanoyl-[acyl-carrier protein] + NADP+ <=> Acetoacetyl-[acp] + NADPH + H+ (R04533, EC 1.1.1.100). Catalysed by 3-oxoacyl-[acyl-carrier protein] reductase: fabG_1 (BFO_1308), fabG_2 (BFO_2174), BFO_3030.
Step 3: (3R)-3-Hydroxybutanoyl-[acyl-carrier protein] <=> But-2-enoyl-[acyl-carrier protein]. (3R)-3-Hydroxybutanoyl-[acyl-carrier protein] <=> But-2-enoyl-[acyl-carrier protein] + H2O (R04428, EC 4.2.1.59). Catalysed by 3-hydroxyacyl-[acyl-carrier-protein] dehydratase: BFO_2574; UDP-3-O-[3-hydroxymyristoyl] N-acetylglucosamine deacetylase / 3-hydroxyacyl-[acyl-carrier-protein] dehydratase: fabZ (BFO_1369).
Step 4: But-2-enoyl-[acyl-carrier protein] <=> Butyryl-[acp]. Butyryl-[acp] + NAD+ <=> But-2-enoyl-[acyl-carrier protein] + NADH + H+ (R04429, EC 1.3.1.9). Catalysed by enoyl-[acyl-carrier protein] reductase I: BFO_1782; enoyl-[acyl-carrier protein] reductase II: BFO_2519. Alternatively: Butyryl-[acp] + NADP+ <=> But-2-enoyl-[acyl-carrier protein] + NADPH + H+ (R04430, EC 1.3.1.10). Catalysed by enoyl-[acyl-carrier protein] reductase I: BFO_1782.
Step 5: Butyryl-[acp] + Malonyl-[acyl-carrier protein] => 3-Oxohexanoyl-[acp]. Butyryl-[acp] + Malonyl-[acyl-carrier protein] <=> 3-Oxohexanoyl-[acp] + CO2 + Acyl-carrier protein (R04952, EC 2.3.1.179, 2.3.1.41). Catalysed by 3-oxoacyl-[acyl-carrier-protein] synthase I: BFO_0008, BFO_1314; 3-oxoacyl-[acyl-carrier-protein] synthase II: fabF, BFO_1132.
Step 6: 3-Oxohexanoyl-[acp] <=> (3R)-3-Hydroxyhexanoyl-[acyl-carrier protein]. (3R)-3-Hydroxyhexanoyl-[acyl-carrier protein] + NADP+ <=> 3-Oxohexanoyl-[acp] + NADPH + H+ (R04953, EC 1.1.1.100). Catalysed by 3-oxoacyl-[acyl-carrier protein] reductase: fabG_1, fabG_2, BFO_3030.
Step 7: (3R)-3-Hydroxyhexanoyl-[acyl-carrier protein] <=> trans-Hex-2-enoyl-[acp]. (3R)-3-Hydroxyhexanoyl-[acyl-carrier protein] <=> trans-Hex-2-enoyl-[acp] + H2O (R04954, EC 4.2.1.59). Catalysed by 3-hydroxyacyl-[acyl-carrier-protein] dehydratase: BFO_2574; UDP-3-O-[3-hydroxymyristoyl] N-acetylglucosamine deacetylase / 3-hydroxyacyl-[acyl-carrier-protein] dehydratase: fabZ.
Step 8: trans-Hex-2-enoyl-[acp] <=> Hexanoyl-[acp]. Hexanoyl-[acp] + NAD+ <=> trans-Hex-2-enoyl-[acp] + NADH + H+ (R04955, EC 1.3.1.9). Catalysed by enoyl-[acyl-carrier protein] reductase I: BFO_1782; enoyl-[acyl-carrier protein] reductase II: BFO_2519. Alternatively: Hexanoyl-[acp] + NADP+ <=> trans-Hex-2-enoyl-[acp] + NADPH + H+ (R04956, EC 1.3.1.10). Catalysed by enoyl-[acyl-carrier protein] reductase I: BFO_1782.
Step 9: Hexanoyl-[acp] + Malonyl-[acyl-carrier protein] => 3-Oxooctanoyl-[acp]. Hexanoyl-[acp] + Malonyl-[acyl-carrier protein] <=> 3-Oxooctanoyl-[acp] + CO2 + Acyl-carrier protein (R04957, EC 2.3.1.179, 2.3.1.41). Catalysed by 3-oxoacyl-[acyl-carrier-protein] synthase I: BFO_0008, BFO_1314; 3-oxoacyl-[acyl-carrier-protein] synthase II: fabF, BFO_1132.
Step 10: 3-Oxooctanoyl-[acp] <=> (3R)-3-Hydroxyoctanoyl-[acyl-carrier protein]. (3R)-3-Hydroxyoctanoyl-[acyl-carrier protein] + NADP+ <=> 3-Oxooctanoyl-[acp] + NADPH + H+ (R04536, EC 1.1.1.100). Catalysed by 3-oxoacyl-[acyl-carrier protein] reductase: fabG_1, fabG_2, BFO_3030.
Step 11: (3R)-3-Hydroxyoctanoyl-[acyl-carrier protein] <=> trans-Oct-2-enoyl-[acp]. (3R)-3-Hydroxyoctanoyl-[acyl-carrier protein] <=> trans-Oct-2-enoyl-[acp] + H2O (R04537, EC 4.2.1.59). Catalysed by 3-hydroxyacyl-[acyl-carrier-protein] dehydratase: BFO_2574; UDP-3-O-[3-hydroxymyristoyl] N-acetylglucosamine deacetylase / 3-hydroxyacyl-[acyl-carrier-protein] dehydratase: fabZ.
Step 12: trans-Oct-2-enoyl-[acp] <=> Octanoyl-[acp]. Octanoyl-[acp] + NAD+ <=> trans-Oct-2-enoyl-[acp] + NADH + H+ (R04958, EC 1.3.1.9). Catalysed by enoyl-[acyl-carrier protein] reductase I: BFO_1782; enoyl-[acyl-carrier protein] reductase II: BFO_2519. Alternatively: Octanoyl-[acp] + NADP+ <=> trans-Oct-2-enoyl-[acp] + NADPH + H+ (R04959, EC 1.3.1.10). Catalysed by enoyl-[acyl-carrier protein] reductase I: BFO_1782.
Step 13: Octanoyl-[acp] + Malonyl-[acyl-carrier protein] => 3-Oxodecanoyl-[acp]. Octanoyl-[acp] + Malonyl-[acyl-carrier protein] <=> 3-Oxodecanoyl-[acp] + CO2 + Acyl-carrier protein (R04960, EC 2.3.1.179, 2.3.1.41). Catalysed by 3-oxoacyl-[acyl-carrier-protein] synthase I: BFO_0008, BFO_1314; 3-oxoacyl-[acyl-carrier-protein] synthase II: fabF, BFO_1132.
Step 14: 3-Oxodecanoyl-[acp] <=> (3R)-3-Hydroxydecanoyl-[acyl-carrier protein]. (3R)-3-Hydroxydecanoyl-[acyl-carrier protein] + NADP+ <=> 3-Oxodecanoyl-[acp] + NADPH (R04534, EC 1.1.1.100). Catalysed by 3-oxoacyl-[acyl-carrier protein] reductase: fabG_1, fabG_2, BFO_3030.
Step 15: (3R)-3-Hydroxydecanoyl-[acyl-carrier protein] <=> trans-Dec-2-enoyl-[acp]. (3R)-3-Hydroxydecanoyl-[acyl-carrier protein] <=> trans-Dec-2-enoyl-[acp] + H2O (R04535, EC 4.2.1.59). Catalysed by 3-hydroxyacyl-[acyl-carrier-protein] dehydratase: BFO_2574; UDP-3-O-[3-hydroxymyristoyl] N-acetylglucosamine deacetylase / 3-hydroxyacyl-[acyl-carrier-protein] dehydratase: fabZ.
Step 16: trans-Dec-2-enoyl-[acp] <=> Decanoyl-[acp]. Decanoyl-[acp] + NAD+ <=> trans-Dec-2-enoyl-[acp] + NADH + H+ (R04961, EC 1.3.1.9). Catalysed by enoyl-[acyl-carrier protein] reductase I: BFO_1782; enoyl-[acyl-carrier protein] reductase II: BFO_2519. Alternatively: Decanoyl-[acp] + NADP+ <=> trans-Dec-2-enoyl-[acp] + NADPH + H+ (R04962, EC 1.3.1.10). Catalysed by enoyl-[acyl-carrier protein] reductase I: BFO_1782.
Step 17: Decanoyl-[acp] + Malonyl-[acyl-carrier protein] => 3-Oxododecanoyl-[acp]. Decanoyl-[acp] + Malonyl-[acyl-carrier protein] <=> 3-Oxododecanoyl-[acp] + CO2 + Acyl-carrier protein (R04963, EC 2.3.1.179, 2.3.1.41). Catalysed by 3-oxoacyl-[acyl-carrier-protein] synthase I: BFO_0008, BFO_1314; 3-oxoacyl-[acyl-carrier-protein] synthase II: fabF, BFO_1132.
Step 18: 3-Oxododecanoyl-[acp] <=> (3R)-3-Hydroxydodecanoyl-[acyl-carrier protein]. (3R)-3-Hydroxydodecanoyl-[acyl-carrier protein] + NADP+ <=> 3-Oxododecanoyl-[acp] + NADPH + H+ (R04964, EC 1.1.1.100). Catalysed by 3-oxoacyl-[acyl-carrier protein] reductase: fabG_1, fabG_2, BFO_3030.
Step 19: (3R)-3-Hydroxydodecanoyl-[acyl-carrier protein] <=> trans-Dodec-2-enoyl-[acp]. (3R)-3-Hydroxydodecanoyl-[acyl-carrier protein] <=> trans-Dodec-2-enoyl-[acp] + H2O (R04965, EC 4.2.1.59). Catalysed by 3-hydroxyacyl-[acyl-carrier-protein] dehydratase: BFO_2574; UDP-3-O-[3-hydroxymyristoyl] N-acetylglucosamine deacetylase / 3-hydroxyacyl-[acyl-carrier-protein] dehydratase: fabZ.
Step 20: trans-Dodec-2-enoyl-[acp] <=> Dodecanoyl-[acyl-carrier protein]. Dodecanoyl-[acyl-carrier protein] + NAD+ <=> trans-Dodec-2-enoyl-[acp] + NADH + H+ (R04724, EC 1.3.1.9). Catalysed by enoyl-[acyl-carrier protein] reductase I: BFO_1782; enoyl-[acyl-carrier protein] reductase II: BFO_2519. Alternatively: Dodecanoyl-[acyl-carrier protein] + NADP+ <=> trans-Dodec-2-enoyl-[acp] + NADPH + H+ (R04725, EC 1.3.1.10). Catalysed by enoyl-[acyl-carrier protein] reductase I: BFO_1782.
Step 21: Dodecanoyl-[acyl-carrier protein] + Malonyl-[acyl-carrier protein] => 3-Oxotetradecanoyl-[acp]. Dodecanoyl-[acyl-carrier protein] + Malonyl-[acyl-carrier protein] <=> 3-Oxotetradecanoyl-[acp] + CO2 + Acyl-carrier protein (R04726, EC 2.3.1.179, 2.3.1.41). Catalysed by 3-oxoacyl-[acyl-carrier-protein] synthase I: BFO_0008, BFO_1314; 3-oxoacyl-[acyl-carrier-protein] synthase II: fabF, BFO_1132.
Step 22: 3-Oxotetradecanoyl-[acp] <=> (3R)-3-Hydroxytetradecanoyl-[acyl-carrier protein]. (3R)-3-Hydroxytetradecanoyl-[acyl-carrier protein] + NADP+ <=> 3-Oxotetradecanoyl-[acp] + NADPH + H+ (R04566, EC 1.1.1.100). Catalysed by 3-oxoacyl-[acyl-carrier protein] reductase: fabG_1, fabG_2, BFO_3030.
Step 23: (3R)-3-Hydroxytetradecanoyl-[acyl-carrier protein] <=> trans-Tetradec-2-enoyl-[acp]. (3R)-3-Hydroxytetradecanoyl-[acyl-carrier protein] <=> trans-Tetradec-2-enoyl-[acp] + H2O (R04568, EC 4.2.1.59). Catalysed by 3-hydroxyacyl-[acyl-carrier-protein] dehydratase: BFO_2574; UDP-3-O-[3-hydroxymyristoyl] N-acetylglucosamine deacetylase / 3-hydroxyacyl-[acyl-carrier-protein] dehydratase: fabZ.
Step 24: trans-Tetradec-2-enoyl-[acp] <=> Tetradecanoyl-[acp]. Tetradecanoyl-[acp] + NAD+ <=> trans-Tetradec-2-enoyl-[acp] + NADH + H+ (R04966, EC 1.3.1.9). Catalysed by enoyl-[acyl-carrier protein] reductase I: BFO_1782; enoyl-[acyl-carrier protein] reductase II: BFO_2519. Alternatively: Tetradecanoyl-[acp] + NADP+ <=> trans-Tetradec-2-enoyl-[acp] + NADPH + H+ (R04967, EC 1.3.1.10). Catalysed by enoyl-[acyl-carrier protein] reductase I: BFO_1782.
Step 25: Tetradecanoyl-[acp] + Malonyl-[acyl-carrier protein] => 3-Oxohexadecanoyl-[acp]. Tetradecanoyl-[acp] + Malonyl-[acyl-carrier protein] <=> 3-Oxohexadecanoyl-[acp] + CO2 + Acyl-carrier protein (R04968, EC 2.3.1.179, 2.3.1.41). Catalysed by 3-oxoacyl-[acyl-carrier-protein] synthase I: BFO_0008, BFO_1314; 3-oxoacyl-[acyl-carrier-protein] synthase II: fabF, BFO_1132.
Step 26: 3-Oxohexadecanoyl-[acp] <=> (3R)-3-Hydroxypalmitoyl-[acyl-carrier protein]. (3R)-3-Hydroxypalmitoyl-[acyl-carrier protein] + NADP+ <=> 3-Oxohexadecanoyl-[acp] + NADPH + H+ (R04543, EC 1.1.1.100). Catalysed by 3-oxoacyl-[acyl-carrier protein] reductase: fabG_1, fabG_2, BFO_3030.
Step 27: (3R)-3-Hydroxypalmitoyl-[acyl-carrier protein] <=> trans-Hexadec-2-enoyl-[acp]. (3R)-3-Hydroxypalmitoyl-[acyl-carrier protein] <=> trans-Hexadec-2-enoyl-[acp] + H2O (R04544, EC 4.2.1.59). Catalysed by 3-hydroxyacyl-[acyl-carrier-protein] dehydratase: BFO_2574; UDP-3-O-[3-hydroxymyristoyl] N-acetylglucosamine deacetylase / 3-hydroxyacyl-[acyl-carrier-protein] dehydratase: fabZ.
Step 28: trans-Hexadec-2-enoyl-[acp] <=> Hexadecanoyl-[acp]. Hexadecanoyl-[acp] + NAD+ <=> trans-Hexadec-2-enoyl-[acp] + NADH + H+ (R04969, EC 1.3.1.9). Catalysed by enoyl-[acyl-carrier protein] reductase I: BFO_1782; enoyl-[acyl-carrier protein] reductase II: BFO_2519. Alternatively: Hexadecanoyl-[acp] + NADP+ <=> trans-Hexadec-2-enoyl-[acp] + NADPH + H+ (R04970, EC 1.3.1.10). Catalysed by enoyl-[acyl-carrier protein] reductase I: BFO_1782.

Fatty acid biosynthesis, initiation (module M00082, partly present):
Step 1: Acetyl-CoA <=> Malonyl-CoA. Reaction R00742. No gene is listed for this step.
Step 2: Malonyl-CoA => Malonyl-[acyl-carrier protein]. Malonyl-CoA + Acyl-carrier protein <=> CoA + Malonyl-[acyl-carrier protein] (R01626, EC 2.3.1.39). Catalysed by [acyl-carrier-protein] S-malonyltransferase: fabD (BFO_3342).
Step 3: From the substrate of step 1: Acetyl-CoA => Acetyl-[acyl-carrier protein]. Reaction R01624. No gene is listed for this step.
Step 4: Acetyl-[acyl-carrier protein] + Malonyl-[acyl-carrier protein] => Acetoacetyl-[acp]. Reaction R04355 (BFO_0008, BFO_1314, fabF, BFO_1132), as in step 1 of module M00083.
- Alternative to steps 3-4: Acetyl-CoA + Malonyl-[acyl-carrier protein] => Acetoacetyl-[acp]. Acetyl-CoA + Malonyl-[acyl-carrier protein] <=> Acetoacetyl-[acp] + CoA + CO2 (R10707, EC 2.3.1.180). Catalysed by 3-oxoacyl-[acyl-carrier-protein] synthase III: fabHA_1 (BFO_0485), fabHA_2 (BFO_1070), fabHA_3 (BFO_2175), BFO_3187.

Further reactions:
- Hexadecanoic acid => Palmitoyl-CoA. ATP + Hexadecanoic acid + CoA <=> AMP + Palmitoyl-CoA + Diphosphate (R01280, EC 6.2.1.3). Catalysed by long-chain-fatty-acid---CoA ligase: BFO_0642, BFO_0947, BFO_3175.
- Acyl-[acyl-carrier protein] + Malonyl-[acyl-carrier protein] => 3-Oxoacyl-[acyl-carrier protein]. Acyl-[acyl-carrier protein] + Malonyl-[acyl-carrier protein] <=> 3-Oxoacyl-[acyl-carrier protein] + CO2 + Acyl-carrier protein (R02768, EC 2.3.1.179, 2.3.1.41). Catalysed by 3-oxoacyl-[acyl-carrier-protein] synthase I: BFO_0008, BFO_1314; 3-oxoacyl-[acyl-carrier-protein] synthase II: fabF, BFO_1132.
- 3-Oxoacyl-[acyl-carrier protein] <=> (3R)-3-Hydroxyacyl-[acyl-carrier protein]. (3R)-3-Hydroxyacyl-[acyl-carrier protein] + NADP+ <=> 3-Oxoacyl-[acyl-carrier protein] + NADPH + H+ (R02767, EC 1.1.1.100). Catalysed by 3-oxoacyl-[acyl-carrier protein] reductase: fabG_1, fabG_2, BFO_3030.
- (3R)-3-Hydroxyacyl-[acyl-carrier protein] <=> trans-2,3-Dehydroacyl-[acyl-carrier protein]. (3R)-3-Hydroxyacyl-[acyl-carrier protein] <=> trans-2,3-Dehydroacyl-[acyl-carrier protein] + H2O (R10208, EC 4.2.1.59). Catalysed by 3-hydroxyacyl-[acyl-carrier-protein] dehydratase: BFO_2574; UDP-3-O-[3-hydroxymyristoyl] N-acetylglucosamine deacetylase / 3-hydroxyacyl-[acyl-carrier-protein] dehydratase: fabZ.
- trans-2,3-Dehydroacyl-[acyl-carrier protein] <=> Acyl-[acyl-carrier protein]. Acyl-[acyl-carrier protein] + NAD+ <=> trans-2,3-Dehydroacyl-[acyl-carrier protein] + NADH + H+ (R01403, EC 1.3.1.9). Catalysed by enoyl-[acyl-carrier protein] reductase I: BFO_1782; enoyl-[acyl-carrier protein] reductase II: BFO_2519.
- trans-2,3-Dehydroacyl-[acyl-carrier protein] <=> Acyl-[acyl-carrier protein]. Acyl-[acyl-carrier protein] + NADP+ <=> trans-2,3-Dehydroacyl-[acyl-carrier protein] + NADPH + H+ (R01404, EC 1.3.1.10). Catalysed by enoyl-[acyl-carrier protein] reductase I: BFO_1782.
- Hexadecanoyl-[acp] + Malonyl-[acyl-carrier protein] => 3-Oxostearoyl-[acp]. Hexadecanoyl-[acp] + Malonyl-[acyl-carrier protein] <=> 3-Oxostearoyl-[acp] + Acyl-carrier protein + CO2 (R07762, EC 2.3.1.179, 2.3.1.41). Catalysed by 3-oxoacyl-[acyl-carrier-protein] synthase I: BFO_0008, BFO_1314; 3-oxoacyl-[acyl-carrier-protein] synthase II: fabF, BFO_1132.
- 3-Oxostearoyl-[acp] <=> (3R)-3-Hydroxyoctadecanoyl-[acyl-carrier protein]. 3-Oxostearoyl-[acp] + NADPH + H+ <=> (3R)-3-Hydroxyoctadecanoyl-[acyl-carrier protein] + NADP+ (R07763, EC 1.1.1.100). Catalysed by 3-oxoacyl-[acyl-carrier protein] reductase: fabG_1, fabG_2, BFO_3030.
- (3R)-3-Hydroxyoctadecanoyl-[acyl-carrier protein] <=> (2E)-Octadecenoyl-[acp]. (3R)-3-Hydroxyoctadecanoyl-[acyl-carrier protein] <=> (2E)-Octadecenoyl-[acp] + H2O (R07764, EC 2.3.1.-, 4.2.1.-). Catalysed by 3-hydroxyacyl-[acyl-carrier-protein] dehydratase: BFO_2574.
- (2E)-Octadecenoyl-[acp] <=> Octadecanoyl-[acyl-carrier protein]. (2E)-Octadecenoyl-[acp] + NADH + H+ <=> Octadecanoyl-[acyl-carrier protein] + NAD+ (R07765, EC 1.3.1.9). Catalysed by enoyl-[acyl-carrier protein] reductase I: BFO_1782; enoyl-[acyl-carrier protein] reductase II: BFO_2519.
- Long-chain fatty acid => Long-chain acyl-CoA. ATP + Long-chain fatty acid + CoA <=> AMP + Diphosphate + Long-chain acyl-CoA (R00390, EC 6.2.1.3). Catalysed by long-chain-fatty-acid---CoA ligase: BFO_0642, BFO_0947, BFO_3175.

Other genes on the map:
- acpP (BFO_1090): acyl carrier protein [K02078]
- BFO_1309: putative acyl carrier protein [K02078]
- BFO_1316: putative acyl carrier protein [K02078]

Modules complete in this genome:
- beta-Oxidation, acyl-CoA synthesis (M00086)
- Fatty acid biosynthesis, elongation (M00083)
